One subsystem of AGORA2 Ochrobactrum anthropi FRAF13, a genome-scale metabolic model of Ochrobactrum anthropi FRAF13, version 2.01: 11 reactions and 11 genes.
Reactions are grouped by the subsystem they have in other AGORA2 strains.

1. 3-Hydroxyanthranilate 3, 4-Dioxygenase, EC 1.13.11.6
   3-hydroxyanthranilate + O2 → cis,cis-2-amino-3-(3-oxoprop-1-enyl)but-2-enedioate + H+  (cytoplasm)
   Genes: Ochrobactrum_anthropi_FRAF13__.RAST.CDS.3634
   Rhea 17956; KEGG R02665; MetaNetX MNXR94889

2. Quinolinate Synthase (Eukaryotic)
   cis,cis-2-amino-3-(3-oxoprop-1-enyl)but-2-enedioate → H2O + H+ + quinolinate(2-)  (cytoplasm)
   Genes: Ochrobactrum_anthropi_FRAF13__.RAST.CDS.3634
   Rhea 25150; KEGG R04293; MetaNetX MNXR103396

3. Acetyl Coenzyme A C-Acetyltransferase, EC 2.3.1.9
   2 Acetyl-CoA ⇌ Acetoacetyl-CoA + CoA  (cytoplasm)
   Genes: Ochrobactrum_anthropi_FRAF13__.RAST.CDS.2884 or Ochrobactrum_anthropi_FRAF13__.RAST.CDS.2472 or Ochrobactrum_anthropi_FRAF13__.RAST.CDS.2884 or Ochrobactrum_anthropi_FRAF13__.RAST.CDS.2472 or Ochrobactrum_anthropi_FRAF13__.RAST.CDS.4120 or Ochrobactrum_anthropi_FRAF13__.RAST.CDS.3156
   Rhea 21039; KEGG R00238; MetaNetX MNXR95194

4. anthranilate synthase, EC 4.1.3.27
   chorismate + L-glutamine → anthranilate + L-glutamate + H+ + Pyruvate  (cytoplasm)
   Genes: Ochrobactrum_anthropi_FRAF13__.RAST.CDS.1683 and Ochrobactrum_anthropi_FRAF13__.RAST.CDS.1683
   MetaNetX MNXR32743

5. anthranilate phosphoribosyltransferase, EC 2.4.2.18
   anthranilate + 5-Phospho-alpha-D-ribose 1-diphosphate → Diphosphate + N-(5-Phospho-D-ribosyl)anthranilate  (cytoplasm)
   Genes: Ochrobactrum_anthropi_FRAF13__.RAST.CDS.2147
   MetaNetX MNXR68365

6. phosphoribosylanthranilate isomerase, EC 5.3.1.24
   N-(5-Phospho-D-ribosyl)anthranilate ⇌ 1-(2-Carboxyphenylamino)-1-deoxy-D-ribulose 5-phosphate  (cytoplasm)
   Genes: Ochrobactrum_anthropi_FRAF13__.RAST.CDS.234
   MetaNetX MNXR4422

7. indole-3-glycerol-phosphate synthase, EC 4.1.1.48
   1-(2-Carboxyphenylamino)-1-deoxy-D-ribulose 5-phosphate + H+ → C-(3-Indolyl)-glycerol 3-phosphate + CO2 + H2O  (cytoplasm)
   Genes: Ochrobactrum_anthropi_FRAF13__.RAST.CDS.2146
   MetaNetX MNXR3091

8. tryptophan synthase (indoleglycerol phosphate), EC 4.2.1.20
   C-(3-Indolyl)-glycerol 3-phosphate + L-serine → Glyceraldehyde 3-phosphate + H2O + L-tryptophan  (cytoplasm)
   Genes: Ochrobactrum_anthropi_FRAF13__.RAST.CDS.233 and Ochrobactrum_anthropi_FRAF13__.RAST.CDS.231
   MetaNetX MNXR7565

9. (1S,2R)-1-C-(indol-3-yl)glycerol 3-phosphate, EC 4.2.1.20
   C-(3-Indolyl)-glycerol 3-phosphate ⇌ Glyceraldehyde 3-phosphate + Indole  (cytoplasm)
   Genes: Ochrobactrum_anthropi_FRAF13__.RAST.CDS.233 and Ochrobactrum_anthropi_FRAF13__.RAST.CDS.231
   MetaNetX MNXR9546

10. tryptophan synthase (indole), EC 4.2.1.122, 4.2.1.20
   Indole + L-serine → H2O + L-tryptophan  (cytoplasm)
   Genes: Ochrobactrum_anthropi_FRAF13__.RAST.CDS.233 and Ochrobactrum_anthropi_FRAF13__.RAST.CDS.231

11. anthranilate synthase 2, EC 4.1.3.27
   chorismate + Ammonium → anthranilate + H2O + H+ + Pyruvate  (cytoplasm)
   Genes: Ochrobactrum_anthropi_FRAF13__.RAST.CDS.1683 and Ochrobactrum_anthropi_FRAF13__.RAST.CDS.1683
   MetaNetX MNXR81688

Subsystem: Tryptophan metabolism